Valine, leucine, and isoleucine metabolism in Blautia faecis ERR2221099
Subsystem of AGORA2 Blautia faecis ERR2221099, a genome-scale metabolic model of Blautia faecis ERR2221099, version 2.01. It holds 20 reactions and 13 genes.

reaction | equation | compartment | EC | gene rule | PMID
23DHMPO: (R)-2,3-Dihydroxy-3-methylpentanoate:NADP+ oxidoreductase | (R)-2,3-Dihydroxy-3-methylpentanoate + NADP+ <=> (R)-3-Hydroxy-3-methyl-2-oxopentanoate + H+ + NADPH | cytosol | 1.1.1.86 | ERR2221099.contigs.RAST.CDS.507 | -
2AHBUTI: (S)-2-Aceto-2-hydroxybutanoate isomerase | (S)-2-Aceto-2-hydroxybutanoate <=> (R)-3-Hydroxy-3-methyl-2-oxopentanoate | cytosol | 1.1.1.86, 5.4.99.3 | ERR2221099.contigs.RAST.CDS.507 | -
DHAD1: dihydroxy-acid dehydratase (2,3-dihydroxy-3-methylbutanoate) | (R)-2,3-Dihydroxy-3-methylbutanoate => 3-methyl-2-oxobutanoate + H2O | cytosol | 4.2.1.9 | ERR2221099.contigs.RAST.CDS.692 or ERR2221099.contigs.RAST.CDS.2213 | -
3MOBS: 3-methyl-2-oxobutanoate synthase | 3-Carboxy-3-hydroxy-4-methylpentanoate + CoA + H+ <=> 3-methyl-2-oxobutanoate + Acetyl-CoA + H2O | cytosol | 2.3.3.13, 4.1.3.12 | ERR2221099.contigs.RAST.CDS.3928 | -
VALTA: Valine Transaminase | 2-Oxoglutarate + L-valine <=> 3-methyl-2-oxobutanoate + L-glutamate | cytosol | 2.6.1.42, 2.6.1.6 | ERR2221099.contigs.RAST.CDS.854 | -
ILETA: Isoleucine Transaminase | 2-Oxoglutarate + L-isoleucine <=> 3-methyl-2-oxopentanoate + L-glutamate | cytosol | 2.6.1.42 | ERR2221099.contigs.RAST.CDS.854 | -
OIVD3: 2-oxoisovalerate dehydrogenase (acylating; 3-methyl-2-oxopentanoate) | 3-methyl-2-oxopentanoate + CoA + NAD+ => 2-methylbutanoyl-CoA(4-) + CO2 + NADH | cytosol | 1.2.1.25 | - | -
LEUTA: Leucine Transaminase | 2-Oxoglutarate + L-leucine <=> 4-methyl-2-oxopentanoate + L-glutamate | cytosol | 2.6.1.42, 2.6.1.6, 2.6.1.67 | ERR2221099.contigs.RAST.CDS.854 | -
OIVD1r: 2-oxoisovalerate dehydrogenase (acylating; 4-methyl-2-oxopentaoate) | 4-methyl-2-oxopentanoate + CoA + NAD+ <=> CO2 + Isovaleryl-CoA + NADH | cytosol | 1.2.1.25 | - | -
DHAD2: Dihydroxy-acid dehydratase (2,3-dihydroxy-3-methylpentanoate) | (R)-2,3-Dihydroxy-3-methylpentanoate => 3-methyl-2-oxopentanoate + H2O | cytosol | 4.2.1.9 | ERR2221099.contigs.RAST.CDS.2213 or ERR2221099.contigs.RAST.CDS.692 | -
IPMDr: 3-isopropylmalate dehydrogenase (EC 1.1.1.85) | 3-Carboxy-2-hydroxy-4-methylpentanoate + NAD+ <=> 3-Carboxy-4-methyl-2-oxopentanoate + H+ + NADH | cytosol | 1.1.1.85 | ERR2221099.contigs.RAST.CDS.693 | -
IPPMIa: 3-isopropylmalate dehydratase | 3-Carboxy-2-hydroxy-4-methylpentanoate <=> 2-Isopropylmaleate + H2O | cytosol | 4.2.1.33 | ERR2221099.contigs.RAST.CDS.504 or ERR2221099.contigs.RAST.CDS.505 or (ERR2221099.contigs.RAST.CDS.504 and ERR2221099.contigs.RAST.CDS.505) | -
IPPMIb: 2-isopropylmalate hydratase | 2-Isopropylmaleate + H2O <=> 3-Carboxy-3-hydroxy-4-methylpentanoate | cytosol | 4.2.1.33 | ERR2221099.contigs.RAST.CDS.504 or ERR2221099.contigs.RAST.CDS.505 or (ERR2221099.contigs.RAST.CDS.505 and ERR2221099.contigs.RAST.CDS.504) | -
KARA1: ketol-acid reductoisomerase (2,3-dihydroxy-3-methylbutanoate) | (R)-2,3-Dihydroxy-3-methylbutanoate + NADP+ <=> (S)-2-Acetolactate + H+ + NADPH | cytosol | 1.1.1.86 | ERR2221099.contigs.RAST.CDS.507 | -
ACLS_b: 2-Acetolactate pyruvate-lyase (carboxylating) | (S)-2-Acetolactate + Thiamine diphosphate <=> Hydroxy ethyl Thiamin diphosphate + Pyruvate | cytosol | 2.2.1.6 | (ERR2221099.contigs.RAST.CDS.691 or ERR2221099.contigs.RAST.CDS.458) and (ERR2221099.contigs.RAST.CDS.457 or ERR2221099.contigs.RAST.CDS.509) | -
ACHBPL: (S)-2-Aceto-2-hydroxybutanoate pyruvate-lyase (carboxylating) | 2-Oxobutanoate + Hydroxy ethyl Thiamin diphosphate <=> (S)-2-Aceto-2-hydroxybutanoate + Thiamine diphosphate | cytosol | 2.2.1.6 | (ERR2221099.contigs.RAST.CDS.691 or ERR2221099.contigs.RAST.CDS.458) and (ERR2221099.contigs.RAST.CDS.457 or ERR2221099.contigs.RAST.CDS.509) | -
ACLS_a: pyruvatethiamin diphosphate acetaldehydetransferase | H+ + Pyruvate + Thiamine diphosphate => CO2 + Hydroxy ethyl Thiamin diphosphate | cytosol | 2.2.1.6 | (ERR2221099.contigs.RAST.CDS.509 or ERR2221099.contigs.RAST.CDS.457) and (ERR2221099.contigs.RAST.CDS.458 or ERR2221099.contigs.RAST.CDS.691) | -
ALACI: (S)-2-Acetolactate isomerase | (S)-2-Acetolactate <=> 2-Oxo-3-hydroxyisovalerate | cytosol | 5.4.99.3, 1.1.1.86 | ERR2221099.contigs.RAST.CDS.507 | -
KARA3: ketol-acid reductoisomerase (2,3-dihydroxy-3-methylbutanoate) | (R)-2,3-Dihydroxy-3-methylbutanoate + NADP+ <=> 2-Oxo-3-hydroxyisovalerate + H+ + NADPH | cytosol | 1.1.1.86 | ERR2221099.contigs.RAST.CDS.507 | -
MMSAD2: methylmalonate-semialdehyde dehydrogenase (propanol) | CoA + NAD+ + Propanal => H+ + NADH + Propanoyl-CoA | cytosol | 1.2.1.27 | ERR2221099.contigs.RAST.CDS.3500 | -